Arachidonic acid metabolism - Artibeus jamaicensis (Jamaican fruit-eating bat)
KEGG pathway ajm00590
Organism: Artibeus jamaicensis (Jamaican fruit-eating bat) (Eukaryotes > Animals > Mammals > Chiroptera)
Derived from the reference map by orthology, which does not show that the pathway is active here.
Class: Metabolism > Lipid metabolism

## Reactions
- Phosphatidylcholine <=> Arachidonate. Phosphatidylcholine + H2O <=> 1-Acyl-sn-glycero-3-phosphocholine + Arachidonate (R01317, EC 3.1.1.4). Catalysed by secretory phospholipase A2: PLA2G12B (119038110), PLA2G2E (119045373), PLA2G2D (119045393), PLA2G2A (119045394), PLA2G5 (119045395), PLA2G2C (119045396), PLA2G2F (119045409), PLA2G10 (119046270), PLA2G12A (119057353), PLA2G1B (119057473), PLA2G3 (119064915); phospholipase B1, membrane-associated: PLB1 (119050449); cytosolic phospholipase A2: PLA2G4A (119059728), PLA2G4B (119061268), PLA2G4E (119061284), PLA2G4F (119061309), PLA2G4D (119061310); calcium-independent phospholipase A2: PLA2G6 (119060262); HRAS-like suppressor 3: 119045505.
- Arachidonate => Prostaglandin G2. Arachidonate + 2 Oxygen <=> Prostaglandin G2 (R01590, EC 1.14.99.1). Catalysed by prostaglandin-endoperoxide synthase 1: PTGS1 (119046915); prostaglandin-endoperoxide synthase 2: PTGS2 (119059729).
- Prostaglandin G2 => Prostaglandin H2. Prostaglandin H2 + Acceptor + H2O <=> Prostaglandin G2 + Reduced acceptor (R00073, EC 1.14.99.1). Catalysed by prostaglandin-endoperoxide synthase 1: PTGS1; prostaglandin-endoperoxide synthase 2: PTGS2.
- Prostaglandin F2alpha => 15-Keto-prostaglandin F2alpha. Prostaglandin F2alpha + NAD+ <=> 15-Keto-prostaglandin F2alpha + NADH + H+ (R02683, EC 1.1.1.141). Catalysed by 15-hydroxyprostaglandin dehydrogenase (NAD): HPGD (119048222).
- Prostaglandin H2 <=> Prostaglandin E2 (R02265, EC 5.3.99.3). Catalysed by microsomal prostaglandin-E synthase 2: PTGES2 (119055760); microsomal prostaglandin-E synthase 1: PTGES (119049480); cytosolic prostaglandin-E synthase: PTGES3 (119062536).
- Prostaglandin E2 => (5Z,13E)-11alpha-Hydroxy-9,15-dioxoprost-5,13-dienoate. Prostaglandin E2 + NAD+ <=> (5Z,13E)-11alpha-Hydroxy-9,15-dioxoprost-5,13-dienoate + NADH + H+ (R02580, EC 1.1.1.141). Catalysed by 15-hydroxyprostaglandin dehydrogenase (NAD): HPGD.
- (5Z,13E)-11alpha-Hydroxy-9,15-dioxoprost-5,13-dienoate => (5Z)-11alpha-Hydroxy-9,15-dioxoprostanoate. (5Z)-11alpha-Hydroxy-9,15-dioxoprostanoate + NAD+ <=> (5Z,13E)-11alpha-Hydroxy-9,15-dioxoprost-5,13-dienoate + NADH + H+ (R04556, EC 1.3.1.48). Catalysed by prostaglandin reductase 3: PTGR3 (119049669); prostaglandin reductase 1: 119040717, PTGR1 (119054727); prostaglandin reductase 2: PTGR2 (119036202).
- (5Z,13E)-11alpha-Hydroxy-9,15-dioxoprost-5,13-dienoate => (5Z)-11alpha-Hydroxy-9,15-dioxoprostanoate. (5Z)-11alpha-Hydroxy-9,15-dioxoprostanoate + NADP+ <=> (5Z,13E)-11alpha-Hydroxy-9,15-dioxoprost-5,13-dienoate + NADPH + H+ (R04557, EC 1.3.1.48). Catalysed by prostaglandin reductase 3: PTGR3; prostaglandin reductase 1: 119040717, PTGR1; prostaglandin reductase 2: PTGR2.
- Prostaglandin E2 => Prostaglandin F2alpha. Prostaglandin F2alpha + NADP+ <=> Prostaglandin E2 + NADPH + H+ (R02581, EC 1.1.1.184, 1.1.1.189). Catalysed by carbonyl reductase 1: 119035748, CBR1 (128625732).
- Prostaglandin H2 <=> Prostaglandin D2 (R02266, EC 5.3.99.2). Catalysed by prostaglandin-H2 D-isomerase: PTGDS (119036146); prostaglandin-H2 D-isomerase / glutathione transferase: HPGDS (119045375).
- Prostaglandin D2 => 11-epi-Prostaglandin F2alpha. 11-epi-Prostaglandin F2alpha + NADP+ <=> Prostaglandin D2 + H+ + NADPH (R02799, EC 1.1.1.188). Catalysed by aldo-keto reductase family 1 member C3: 119057712.
- Prostaglandin H2 <=> Prostaglandin I2 (R02267, EC 5.3.99.4). Catalysed by prostacyclin synthase: PTGIS (119065200).
- Prostaglandin H2 <=> Thromboxane A2 (R02268, EC 5.3.99.5). Catalysed by thromboxane-A synthase: TBXAS1 (119044402).
- Arachidonate => 15(S)-HPETE. Arachidonate + Oxygen <=> 15(S)-HPETE (R01593, EC 1.13.11.33). Catalysed by arachidonate 15-lipoxygenase: ALOX15 (119043192).
- 15(S)-HPETE => (15S)-15-Hydroxy-5,8,11-cis-13-trans-eicosatetraenoate. 2 Glutathione + 15(S)-HPETE <=> Glutathione disulfide + (15S)-15-Hydroxy-5,8,11-cis-13-trans-eicosatetraenoate + H2O (R07035, EC 1.11.1.12). Catalysed by phospholipid-hydroperoxide glutathione peroxidase: GPX4 (119044584).
- 15(S)-HPETE <=> 15H-11,12-EETA (R07042, EC 1.14.14.1). Catalysed by cytochrome P450 family 2 subfamily C: 119064549; cytochrome P450 family 2 subfamily J: 119042498.
- 15H-11,12-EETA => 11,12,15-THETA. 15H-11,12-EETA + H2O <=> 11,12,15-THETA (R07044, EC 1.14.14.1). Catalysed by cytochrome P450 family 2 subfamily J: 119042498.
- 15(S)-HPETE <=> 11H-14,15-EETA (R07043, EC 1.14.14.1). Catalysed by cytochrome P450 family 2 subfamily C: 119064549; cytochrome P450 family 2 subfamily J: 119042498.
- 11H-14,15-EETA => 11,14,15-THETA. 11H-14,15-EETA + H2O <=> 11,14,15-THETA (R07045, EC 1.14.14.1). Catalysed by cytochrome P450 family 2 subfamily J: 119042498.
- Arachidonate => 5(S)-HPETE. Arachidonate + Oxygen <=> 5(S)-HPETE (R01595, EC 1.13.11.34). Catalysed by arachidonate 5-lipoxygenase: ALOX5 (119035943).
- 5(S)-HPETE => Leukotriene A4. 5(S)-HPETE <=> Leukotriene A4 + H2O (R03058, EC 1.13.11.34). Catalysed by arachidonate 5-lipoxygenase: ALOX5.
- Leukotriene A4 => Leukotriene B4. Leukotriene A4 + H2O <=> Leukotriene B4 (R03057, EC 3.3.2.6). Catalysed by leukotriene-A4 hydrolase: LTA4H (119060458).
- Leukotriene B4 => 12-Keto-leukotriene B4. Leukotriene B4 + NAD+ <=> 12-Keto-leukotriene B4 + H+ + NADH (R03863, EC 1.3.1.48). Catalysed by prostaglandin reductase 3: PTGR3; prostaglandin reductase 1: 119040717, PTGR1; prostaglandin reductase 2: PTGR2.
- Leukotriene B4 => 12-Keto-leukotriene B4. Leukotriene B4 + NADP+ <=> 12-Keto-leukotriene B4 + H+ + NADPH (R03864, EC 1.3.1.48). Catalysed by prostaglandin reductase 3: PTGR3; prostaglandin reductase 1: 119040717, PTGR1; prostaglandin reductase 2: PTGR2.
- Leukotriene A4 => Leukotriene C4. Leukotriene A4 + Glutathione <=> Leukotriene C4 (R03059, EC 4.4.1.20). Catalysed by leukotriene-C4 synthase: LTC4S (119042626).
- Leukotriene C4 => Leukotriene D4. Leukotriene C4 + H2O <=> Leukotriene D4 + L-Glutamate (R09875, EC 3.4.19.14). Catalysed by gamma-glutamyltranspeptidase / glutathione hydrolase / leukotriene-C4 hydrolase: GGT5 (119059224), GGT1 (119059225).
- 5(S)-HPETE => 5(S)-HETE. 2 Glutathione + 5(S)-HPETE <=> Glutathione disulfide + 5(S)-HETE + H2O (R07034, EC 1.11.1.12). Catalysed by phospholipid-hydroperoxide glutathione peroxidase: GPX4.
- Arachidonate => 12(S)-HPETE. Arachidonate + Oxygen <=> 12(S)-HPETE (R01596, EC 1.13.11.31). Catalysed by arachidonate 12-lipoxygenase: ALOX12 (119037160).
- 12(S)-HPETE <=> Hepoxilin A3 (R07039, EC 5.4.4.7). Catalysed by hydroperoxy icosatetraenoate dehydratase/isomerase: 119049055.
- 12(S)-HPETE <=> Hepoxilin B3 (R07040, EC 5.4.4.7). Catalysed by hydroperoxy icosatetraenoate dehydratase/isomerase: 119049055.
- 12(S)-HPETE => 12(S)-HETE. 2 Glutathione + 12(S)-HPETE <=> Glutathione disulfide + 12(S)-HETE + H2O (R13043, EC 1.11.1.12). Catalysed by phospholipid-hydroperoxide glutathione peroxidase: GPX4.
- 12(S)-HPETE => 12-OxoETE. 12(S)-HPETE <=> 12-OxoETE + H2O (R13045, EC 4.2.1.152). Catalysed by hydroperoxy icosatetraenoate dehydratase/isomerase: 119049055.
- Arachidonate => 12(R)-HPETE. Arachidonate + Oxygen <=> 12(R)-HPETE (R07038, EC 1.13.11.-). Catalysed by arachidonate 12-lipoxygenase (R-type): 119049052.
- 12(R)-HPETE => 12-OxoETE. 12(R)-HPETE <=> 12-OxoETE + H2O (R13044, EC 4.2.1.152). Catalysed by hydroperoxy icosatetraenoate dehydratase/isomerase: 119049055.
- Arachidonate => 20-HETE. Arachidonate + [Reduced NADPH---hemoprotein reductase] + Oxygen <=> 20-HETE + [Oxidized NADPH---hemoprotein reductase] + H2O (R07041, EC 1.14.14.80). Catalysed by long-chain fatty acid omega-monooxygenase: 119062232.
- Arachidonate => 19(S)-HETE. Arachidonate + [Reduced NADPH---hemoprotein reductase] + Oxygen <=> 19(S)-HETE + [Oxidized NADPH---hemoprotein reductase] + H2O (R07046, EC 1.14.14.1, 1.14.14.80, 1.14.14.-). Catalysed by cytochrome P450 family 2 subfamily E1: 119059516; cytochrome P450 family 2 subfamily J: 119042498; long-chain fatty acid omega-monooxygenase: 119062232.
- Arachidonate => 14,15-EET. Arachidonate + Oxygen + NADPH + H+ <=> 14,15-EET + NADP+ + H2O (R07048, EC 1.14.14.1). Catalysed by cytochrome P450 family 2 subfamily B: 119042877; cytochrome P450 family 2 subfamily C: 119064549; cytochrome P450 family 2 subfamily J: 119042498.
- 14,15-EET => 14,15-DHET. 14,15-EET + H2O <=> 14,15-DHET (R07108, EC 3.3.2.10). Catalysed by soluble epoxide hydrolase / lipid-phosphate phosphatase: EPHX2 (119044629).
- Arachidonate => 11,12-EET. Arachidonate + Oxygen + NADPH + H+ <=> 11,12-EET + NADP+ + H2O (R07050, EC 1.14.14.1). Catalysed by cytochrome P450 family 2 subfamily B: 119042877; cytochrome P450 family 2 subfamily C: 119064549; cytochrome P450 family 2 subfamily J: 119042498.
- 11,12-EET => 11,12-DHET. 11,12-EET + H2O <=> 11,12-DHET (R07109, EC 3.3.2.10). Catalysed by soluble epoxide hydrolase / lipid-phosphate phosphatase: EPHX2.
- Arachidonate => 8,9-EET. Arachidonate + Oxygen + NADPH + H+ <=> 8,9-EET + NADP+ + H2O (R07051, EC 1.14.14.1). Catalysed by cytochrome P450 family 2 subfamily B: 119042877; cytochrome P450 family 2 subfamily C: 119064549; cytochrome P450 family 2 subfamily J: 119042498.
- 8,9-EET => 8,9-DHET. 8,9-EET + H2O <=> 8,9-DHET (R07110, EC 3.3.2.10). Catalysed by soluble epoxide hydrolase / lipid-phosphate phosphatase: EPHX2.
- Arachidonate => 5,6-EET. Arachidonate + Oxygen + NADPH + H+ <=> 5,6-EET + NADP+ + H2O (R07052, EC 1.14.14.1). Catalysed by cytochrome P450 family 2 subfamily B: 119042877; cytochrome P450 family 2 subfamily C: 119064549; cytochrome P450 family 2 subfamily J: 119042498.
- 5,6-EET => 5,6-DHET. 5,6-EET + H2O <=> 5,6-DHET (R07111, EC 3.3.2.10). Catalysed by soluble epoxide hydrolase / lipid-phosphate phosphatase: EPHX2.
- Arachidonate => 16(R)-HETE. Arachidonate + Oxygen + NADPH + H+ <=> 16(R)-HETE + NADP+ + H2O (R07054, EC 1.14.14.1). Catalysed by cytochrome P450 family 2 subfamily C: 119064549.
